AMP biosynthesis via de novo pathway in Iodobacter ciconiae

Class: Purine metabolism. Proteins placed by automatic annotation (unreviewed entries).

Sub-pathway: AMP from IMP
Step 1 of 2: adenylosuccinate synthase (EC 6.3.4.4). Genes: purA (EJO50_05805, A0A3S8ZRE2)
  IMP + L-aspartate + GTP = N(6)-(1,2-dicarboxyethyl)-AMP + GDP + phosphate + 2 H(+) [RHEA:15753]
Step 2 of 2: adenylosuccinate lyase (EC 4.3.2.2). Genes: EJO50_02265 (A0A3S8ZPL1)
  (2S)-2-[5-amino-1-(5-phospho-beta-D-ribosyl)imidazole-4-carboxamido]succinate = 5-amino-1-(5-phospho-beta-D-ribosyl)imidazole-4-carboxamide + fumarate [RHEA:23920]
  N(6)-(1,2-dicarboxyethyl)-AMP = fumarate + AMP [RHEA:16853]
